Protein modification > phosphorylation > TKL protein kinase superfamily > URK kinase families > protein kinase (URK-1)
Medicago truncatula, MapMan bin assignment (PLAZA 5.0)

Identifier: 18.4.1.29.1
Parent bin: Protein modification > phosphorylation > TKL protein kinase superfamily > URK kinase families

Genes assigned to this bin (2):
- Medtr4g085810
- Medtr2g087680
